A KEGG organism pathway
Organism: Paenibacillus tritici (Prokaryotes > Bacteria > Bacilli > Paenibacillus)
Projected from a reference pathway through KEGG orthologs, so not all of it need apply to this organism.

## Genes
KDC22_03460: acyl--CoA ligase [K01897; EC 6.2.1.3]
KDC22_23970: AMP-binding protein [K01897; EC 6.2.1.3]
KDC22_05510: NUDIX domain-containing protein [K03426; EC 3.6.1.22]
icd (KDC22_10020): NADP-dependent isocitrate dehydrogenase [K00031; EC 1.1.1.42]
katA (KDC22_04235): catalase KatA [K03781; EC 1.11.1.6]
KDC22_31935: catalase family peroxidase [K03781; EC 1.11.1.6]
KDC22_02995: superoxide dismutase [K04564; EC 1.15.1.1]
KDC22_03025: DUF2935 domain-containing protein [K04564; EC 1.15.1.1]

This pathway is Peroxisome - Paenibacillus tritici.
KEGG pathway ptri04146
Class: Cellular Processes > Transport and catabolism
